Tetrahydrofolate biosynthesis in Brevibacillus laterosporus LMG 15441

Class: Cofactor biosynthesis. Proteins placed by automatic annotation (unreviewed entries).

Sub-pathway: 2-amino-4-hydroxy-6-hydroxymethyl-7,8-dihydropteridine diphosphate from 7,8-dihydroneopterin triphosphate
Step 3 of 4: dihydroneopterin aldolase (EC 4.1.2.25). Genes: BRLA_c001300 (A0A075R4J3)
  7,8-dihydroneopterin = 6-hydroxymethyl-7,8-dihydropterin + glycolaldehyde [RHEA:10540]
Step 4 of 4: 2-amino-4-hydroxy-6-hydroxymethyldihydropteridine diphosphokinase (EC 2.7.6.3). Genes: BRLA_c001310 (A0A075QZA2)
  6-hydroxymethyl-7,8-dihydropterin + ATP = (7,8-dihydropterin-6-yl)methyl diphosphate + AMP + H(+) [RHEA:11412]

Sub-pathway: 7,8-dihydrofolate from 2-amino-4-hydroxy-6-hydroxymethyl-7,8-dihydropteridine diphosphate and 4-aminobenzoate
Step 1 of 2: dihydropteroate synthase (EC 2.5.1.15). Genes: BRLA_c001290 (A0A075QY47)
  (7,8-dihydropterin-6-yl)methyl diphosphate + 4-aminobenzoate = 7,8-dihydropteroate + diphosphate [RHEA:19949]

Sub-pathway: 5,6,7,8-tetrahydrofolate from 7,8-dihydrofolate
Step 1 of 1: dihydrofolate reductase (EC 1.5.1.3). Genes: BRLA_c028580 (A0A075R3R1)
  (6S)-5,6,7,8-tetrahydrofolate + NADP(+) = 7,8-dihydrofolate + NADPH + H(+) [RHEA:15009]
